DUMP biosynthesis in Kushneria avicenniae

Class: Pyrimidine metabolism. Proteins placed by automatic annotation (unreviewed entries).

Sub-pathway: dUMP from dCTP (dUTP route)
Step 1 of 2: dCTP deaminase (EC 3.5.4.13). Genes: dcd (SAMN05421848_2191, A0A1I1KUV7)
  dCTP + H2O + H(+) = dUTP + NH4(+) [RHEA:22680]
Step 2 of 2: dUTP diphosphatase (EC 3.6.1.23). Genes: dut (SAMN05421848_0847, A0A1I1HVQ9)
  dUTP + H2O = dUMP + diphosphate + H(+) [RHEA:10248]
